A KEGG organism pathway
Organism: Starkeya sp. ORNL1 (Prokaryotes > Bacteria > Alphaproteobacteria > Starkeya)
Derived from the reference map by orthology, which does not show that the pathway is active here.

## Genes
G3545_21245: RNA pyrophosphohydrolase [K08311; EC 3.6.1.-]
G3545_05730: ribonuclease E/G [K08300; EC 3.1.26.12]
eno (G3545_03585): phosphopyruvate hydratase [K01689; EC 4.2.1.11]
pnp (G3545_17925): polyribonucleotide nucleotidyltransferase [K00962; EC 2.7.7.8]
G3545_21420: DEAD/DEAH box helicase [K11927; EC 5.6.2.7]
rnr (G3545_04205): ribonuclease R [K12573; EC 3.1.13.1]
G3545_10720: DEAD/DEAH box helicase [K05592; EC 5.6.2.7]
recQ (G3545_27430): DNA helicase RecQ [K03654; EC 5.6.2.4]
rho (G3545_18750): transcription termination factor Rho [K03628]
G3545_03935: ribonuclease J [K12574; EC 3.1.-.-]
dnaK (G3545_18345): molecular chaperone DnaK [K04043]
G3545_15620: hypothetical protein [K04077; EC 5.6.1.7]
groL (G3545_19345): chaperonin GroEL [K04077; EC 5.6.1.7]
G3545_26575: molecular chaperone GroEL [K04077; EC 5.6.1.7]
groL (G3545_01390): chaperonin GroEL [K04077; EC 5.6.1.7]
groL (G3545_12420): chaperonin GroEL [K04077; EC 5.6.1.7]
hfq (G3545_03475): RNA chaperone Hfq [K03666]
G3545_05870: RNA degradosome polyphosphate kinase [K00937; EC 2.7.4.1]
ppk2 (G3545_18290): polyphosphate kinase 2 [K22468; EC 2.7.4.34]
ppk2 (G3545_03365): polyphosphate kinase 2 [K22468; EC 2.7.4.34]
ppk2 (G3545_08360): polyphosphate kinase 2 [K22468; EC 2.7.4.34]
G3545_28050: CCA tRNA nucleotidyltransferase [K00970; EC 2.7.7.19]

This pathway is RNA degradation - Starkeya sp. ORNL1.
KEGG pathway star03018
Class: Genetic Information Processing > Folding, sorting and degradation
